Organism: Solibaculum mannosilyticum. Proteins placed by automatic annotation (unreviewed entries).

Sub-pathway: L-seryl-tRNA(Sec) from L-serine and tRNA(Sec)
Step 1 of 1: serine--tRNA ligase (EC 6.1.1.11). Genes: serS (C12CBH8_22290, A0A7I8D4A5)
  tRNA(Sec) + L-serine + ATP = L-seryl-tRNA(Sec) + AMP + diphosphate + H(+) [RHEA:42580]
  tRNA(Ser) + L-serine + ATP = L-seryl-tRNA(Ser) + AMP + diphosphate + H(+) [RHEA:12292]

Pathway: selenocysteinyl-tRNA(Sec) biosynthesis (aminoacyl-trna biosynthesis) in Solibaculum mannosilyticum.
